Dopamine biosynthesis in Phainopepla nitens

Class: Catecholamine biosynthesis. Proteins placed by automatic annotation (unreviewed entries).

Other members. Genes: Th_0 (PHANIT_R13178, A0A7L1TLZ0)
